One subsystem of EMBL GEMs Erwinia persicina NBRC 102418, a genome-scale metabolic model of Erwinia persicina NBRC 102418: 147 reactions and 139 genes.
The model file names no subsystems; reactions are grouped by the subsystem or pathway that their identifiers have in BiGG, VMH, KEGG or MetaCyc, so a group may be only a fragment of its pathway.

- H+ + NADH + 2-Dehydro-D-gluconate -> D-Gluconate + NAD+ in the cytosol. 2-dehydro-D-gluconate reductase (NADH), encoded by WP_062744070.1.
- 5-Dehydro-D-gluconate + H+ + NADPH <-> D-Gluconate + NADP+ in the cytosol. 5-dehydro-D-gluconate reductase (EC 1.1.1.69), encoded by idnO [WP_062745504_1].
- ATP + D-Gluconate -> 6-Phospho-D-gluconate + ADP + H+ in the cytosol. Gluconokinase (EC 2.7.1.12), encoded by WP_062747678.1.
- H+ + NADPH + 2-Dehydro-D-gluconate -> D-Gluconate + NADP+ in the cytosol. 2-dehydro-D-gluconate reductase (NADPH) (EC 1.1.1.215), encoded by WP_062744070.1.
- H2O + 2-Hydroxyhepta-2-4-dienedioate -> 2,4-Dihydroxyhept-2-enedioate in the cytosol. 2hh24dd hydratase, encoded by hpaH [WP_062748834_1].
- 2,4-Dihydroxyhept-2-enedioate -> Pyruvate + Succinic semialdehyde in the cytosol. 2,4-dihydroxyhept-2-ene-1,7-dioic acid aldolase (EC 4.1.2.52), encoded by WP_062748836.1.
- 2-Dehydro-3-deoxy-D-galactonate 6-phosphate <-> Glyceraldehyde 3-phosphate + Pyruvate in the cytosol. 2-dehydro-3-deoxy-6-phosphogalactonate aldolase (EC 4.1.2.55), encoded by WP_062749522.1.
- D-Tagatose 1,6-biphosphate <-> Dihydroxyacetone phosphate + Glyceraldehyde 3-phosphate in the cytosol. Tagatose-bisphosphate aldolase (EC 4.1.2.40), no gene assigned.
- Glycerol 3-phosphate + NADP+ <-> Dihydroxyacetone phosphate + H+ + NADPH in the cytosol. Glycerol-3-phosphate dehydrogenase (NADP) (EC 1.1.1.94), encoded by gpsA [WP_062746877_1].
- L-Rhamnulose 1-phosphate <-> Dihydroxyacetone phosphate + L-Lactaldehyde in the cytosol. Rhamnulose-1-phosphate aldolase (EC 4.1.2.19), encoded by WP_062743212.1.
- H2O + L-Lactaldehyde + NAD+ -> 2 H+ + L-Lactate + NADH in the cytosol. Lactaldehyde dehydrogenase (EC 1.2.1.22), encoded by WP_062742689.1 or adhE [WP_062743119_1] or aldA [WP_062743206_1].
- H+ + L-Lactaldehyde + NADH <-> (S)-Propane-1,2-diol + NAD+ in the cytosol. Lacaldehyde reductase (S-propane-1,2-diol forming) (EC 1.1.1.77), encoded by K6L24_RS15650 [WP_062745386_1] or WP_062745848.1.
- Methylisocitrate <-> Pyruvate + Succinate in the cytosol. Methylisocitrate lyase (EC 4.1.3.30), encoded by WP_062749662.1.
- D-Ribulose 5-phosphate <-> D-Arabinose 5-phosphate in the cytosol. Arabinose-5-phosphate isomerase (EC 5.3.1.13), encoded by WP_062743000.1 or WP_062743793.1 or kdsD [WP_062744480_1].
- 1,4-alpha-D-glucan -> Maltohexaose in the cytosol. Alpha-amylase, encoded by amyA [WP_062742559_1].
- Maltose + Maltohexaose -> D-Glucose + Maltoheptaose in the cytosol. Amylomaltase (maltohexaose) (EC 2.4.1.25), encoded by WP_062744383.1 or WP_062747648.1.
- Maltoheptaose + Phosphate <-> D-Glucose 1-phosphate + Maltohexaose in the cytosol. Maltodextrin phosphorylase (maltoheptaose) (EC 2.4.1.1), encoded by WP_062747650.1.
- Maltopentaose + Phosphate <-> D-Glucose 1-phosphate + Maltotetraose in the cytosol. Maltodextrin phosphorylase (maltopentaose) (EC 2.4.1.1), encoded by WP_062747650.1.
- Maltohexaose + Phosphate <-> D-Glucose 1-phosphate + Maltopentaose in the cytosol. Maltodextrin phosphorylase (maltohexaose) (EC 2.4.1.1), encoded by WP_062747650.1.
- D-Glucose 1-phosphate <-> D-Glucose 6-phosphate in the cytosol. Phosphoglucomutase (EC 5.4.2.5), encoded by yieH [WP_062744087_1] or yqaB [WP_062744167_1] or pgm [WP_062748425_1].
- D-Glucose 6-phosphate + UDPglucose -> H+ + Alpha,alpha'-Trehalose 6-phosphate + UDP in the cytosol. Alpha,alpha-trehalose-phosphate synthase (UDP-forming) (EC 2.4.1.15), encoded by otsA [WP_062746355_1].
- H2O + Alpha,alpha'-Trehalose 6-phosphate -> D-Glucose 6-phosphate + D-Glucose in the cytosol. Trehalose-6-phosphate hydrolase (EC 3.2.1.93), encoded by WP_062744435.1.
- H2O + Alpha,alpha'-Trehalose 6-phosphate -> Phosphate + Trehalose in the cytosol. Trehalose-phosphatase (EC 3.1.3.12), encoded by otsA [WP_062746355_1] or WP_084344208.1.
- Trehalose <-> Maltose in the cytosol. Maltose trehalose isomerase (EC 5.4.99.16), encoded by WP_062747640.1.
- Maltose + Maltotriose -> D-Glucose + Maltotetraose in the cytosol. Amylomaltase (maltotriose) (EC 2.4.1.25), encoded by WP_062744383.1 or WP_062747648.1.
- Maltose + Maltotetraose -> D-Glucose + Maltopentaose in the cytosol. Amylomaltase (maltotetraose) (EC 2.4.1.25), encoded by WP_062744383.1 or WP_062747648.1.
- Maltose + Maltopentaose -> D-Glucose + Maltohexaose in the cytosol. Amylomaltase (maltopentaose) (EC 2.4.1.25), encoded by WP_062744383.1 or WP_062747648.1.
- Maltohexaose -> Maltotetraosyltrehalose in the cytosol. Maltooligosyltrehalose synthase (maltohexaose), encoded by WP_072277397.1.
- H2O + Maltotetraosyltrehalose -> Maltotetraose + Trehalose in the cytosol. Maltooligosyltrehalose trehalohydrolase (maltotetraosyltrehalose), encoded by WP_062743282.1.
- Maltotetraose -> Maltosyltrehalose in the cytosol. Maltooligosyltrehalose synthase (maltotetraose), encoded by WP_072277397.1.
- H2O + Maltosyltrehalose -> Maltose + Trehalose in the cytosol. Maltooligosyltrehalose trehalohydrolase (maltosyltrehalose), encoded by WP_062743282.1.
- H2O + Trehalose -> 2 D-Glucose in the cytosol. Alpha,alpha-trehalase (EC 3.2.1.28), encoded by WP_062748022.1.
- Maltopentaose -> Maltotriosyltrehalose in the cytosol. Maltooligosyltrehalose synthase (maltopentaose), encoded by WP_072277397.1.
- H2O + Maltotriosyltrehalose -> Maltotriose + Trehalose in the cytosol. Maltooligosyltrehalose trehalohydrolase (maltotriosyltrehalose), encoded by WP_062743282.1.
- Alpha-D-Galactose 1-phosphate + UDPglucose <-> D-Glucose 1-phosphate + UDPgalactose in the cytosol. UDPglucose--hexose-1-phosphate uridylyltransferase (EC 2.7.7.12), encoded by galT [WP_062749350_1].
- UDPglucose <-> UDPgalactose in the cytosol. UDPglucose 4-epimerase (EC 5.1.3.2), encoded by galE [WP_062742819_1] or K6L24_RS04495 [WP_062744196_1] or WP_062746899.1.
- Maltoheptaose -> Maltopentaosyltrehalose in the cytosol. Maltooligosyltrehalose synthase (maltoheptaose), encoded by WP_072277397.1.
- H2O + Maltopentaosyltrehalose -> Maltopentaose + Trehalose in the cytosol. Maltooligosyltrehalose trehalohydrolase (maltopentaosyltrehalose), encoded by WP_062743282.1.
- Arbutin 6-phosphate + H2O -> D-Glucose 6-phosphate + Hydroquinone in the cytosol. Arbutin 6-phosphate glucohydrolase (EC 3.2.1.86), encoded by K6L24_RS03430 [WP_062745975_1] or K6L24_RS03435 [WP_062745977_1].
- N-acetylmuramate 6-phosphate + H2O -> N-Acetyl-D-glucosamine 6-phosphate + D-Lactate in the cytosol. N-acetylmuramate 6-phosphate hydrolase (EC 4.2.1.126), encoded by WP_062744610.1.
- N-Acetyl-D-glucosamine 6-phosphate + H2O -> Acetate + D-Glucosamine 6-phosphate in the cytosol. N-acetylglucosamine-6-phosphate deacetylase (EC 3.5.1.25), encoded by WP_062746046.1 or nagA [WP_062748393_1].
- D-Glucosamine 6-phosphate + H2O -> D-Fructose 6-phosphate + Ammonium in the cytosol. Glucosamine-6-phosphate deaminase (EC 3.5.99.6), encoded by WP_062746043.1 or nagB [WP_062748395_1].
- Allulose 6-phosphate <-> D-Fructose 6-phosphate in the cytosol. Allulose 6-phosphate epimerase (EC 5.1.3, 5.1.3.-), encoded by alsE [WP_062744818_1].
- D-Fructose 6-phosphate + H2O -> D-Fructose + Phosphate in the cytosol. D-fructose 6-phosphate phosphatase, encoded by WP_062748008.1.
- ATP + D-Fructose -> ADP + D-Fructose 6-phosphate + H+ in the cytosol. Hexokinase (D-fructose:ATP) (EC 2.7.1.4), encoded by WP_062743544.1 or mak [WP_062747849_1].
- D-Mannitol 1-phosphate + NAD+ <-> D-Fructose 6-phosphate + H+ + NADH in the cytosol. Mannitol-1-phosphate 5-dehydrogenase (EC 1.1.1.17), encoded by mtlD [WP_062744040_1].
- D-Mannose 6-phosphate <-> D-Fructose 6-phosphate in the cytosol. Mannose-6-phosphate isomerase (EC 5.3.1.8), encoded by WP_062743393.1.
- NAD+ + D-Sorbitol 6-phosphate <-> D-Fructose 6-phosphate + H+ + NADH in the cytosol. Sorbitol-6-phosphate dehydrogenase (EC 1.1.1.140), encoded by srlD [WP_062743790_1].
- N-Acetyl-D-mannosamine 6-phosphate <-> N-Acetyl-D-glucosamine 6-phosphate in the cytosol. N-acetylmannosamine 6-phosphate epimerase (EC 5.1.3.9), no gene assigned.
- N-Acetylneuraminate -> N-Acetyl-D-mannosamine + Pyruvate in the cytosol. N-Acetylneuraminate lyase (EC 4.1.3.3), encoded by WP_062749517.1.
- N-Acetyl-D-mannosamine + ATP -> N-Acetyl-D-mannosamine 6-phosphate + ADP + H+ in the cytosol. N-acetyl-D-mannosamine kinase (EC 2.7.1.60), no gene assigned.
- Adenosine + H2O -> Adenine + D-Ribose in the cytosol. Adenosine hydrolase (EC 3.2.2.8), encoded by WP_062745424.1.
- ATP + D-Ribose -> ADP + H+ + Alpha-D-Ribose 5-phosphate in the cytosol. Ribokinase (EC 2.7.1.15), encoded by WP_062742764.1 or WP_062744079.1 or WP_062744143.1.
- Alpha-D-Ribose 1-phosphate <-> Alpha-D-Ribose 5-phosphate in the cytosol. Phosphopentomutase (EC 5.4.2, 5.4.2.2, 5.4.2.7), encoded by deoB [WP_062747353_1].
- H2O + Alpha-D-Ribose 5-phosphate -> Phosphate + D-Ribose in the cytosol. Ribose 5-phosphate phosphatase, encoded by WP_062748008.1.
- D-Glyceraldehyde + H+ + NADH <-> Glycerol + NAD+ in the cytosol. Alcohol dehydrogenase (glycerol) (EC 1.1.1.72), encoded by K6L24_RS07195 [WP_062742880_1].
- Glycerol + NAD+ -> Dihydroxyacetone + H+ + NADH in the cytosol. Glycerol dehydrogenase (EC 1.1.1.6), encoded by WP_062746305.1 or K6L24_RS22110 [WP_062749057_1].
- ATP + Glycerol -> ADP + Glycerol 3-phosphate + H+ in the cytosol. Glycerol kinase (EC 2.7.1.30), encoded by WP_062743527.1 or glpK [WP_062746819_1].
- Glycerol 3-phosphate + H2O -> Glycerol + Phosphate in the cytosol. Glycerol-3-phosphatase (EC 3.1.3.21), encoded by K6L24_RS06740 [WP_062742960_1] or WP_062748008.1.
- NAD+ + Butanol <-> Butanal + H+ + NADH in the cytosol. Alcohol dehydrogenase (butanol) (EC 1.1.1, 1.1.1.-), encoded by K6L24_RS15650 [WP_062745386_1].
- Butanal + H2O + NAD+ -> Butyrate (n-C4:0) + 2 H+ + NADH in the cytosol. Aldehyde dehydrogenase (butanal, NAD), encoded by WP_062742689.1.
- H2O + NAD+ + Phenylacetaldehyde <-> 2 H+ + NADH + Phenylacetic acid in the cytosol. Aldehyde dehydrogenase (phenylacetaldehyde, NAD) (EC 1.2.1.5), encoded by WP_062748819.1.
- ATP + CoA + Phenylacetic acid -> AMP + Phenylacetyl-CoA + Diphosphate in the cytosol. Phenylacetate-CoA ligase (EC 6.2.1.30), encoded by WP_062744194.1.
- H2O + NADP+ + Propanal -> 2 H+ + NADPH + Propionate (n-C3:0) in the cytosol. Aldehyde dehydrogenase (propanal, NADP), encoded by exaC [WP_062743242_1].
- ATP + CoA + Propionate (n-C3:0) -> ADP + Phosphate + Propanoyl-CoA in the cytosol. Acetate-CoA ligase (ADP-forming) (EC 6.2.1.13), encoded by WP_062748084.1.
- H2O + Oxaloacetate + Propanoyl-CoA -> 2-Methylcitrate + CoA + H+ in the cytosol. 2-methylcitrate synthase (EC 2.3.3.5), no gene assigned.
- 2-Methylcitrate -> Cis-2-Methylaconitate + H2O in the cytosol. 2-methylcitrate dehydratase (EC 4.2.1.79), no gene assigned.
- Cis-2-Methylaconitate + H2O <-> Methylisocitrate in the cytosol. 2-methylisocitrate dehydratase (EC 4.2.1.99), encoded by WP_062743154.1 or acnB [WP_072277473_1].
- Phosphate + Propanoyl-CoA -> CoA + Propanoyl phosphate in the cytosol. Phosphate acetyltransferase (EC 2.3.1.8), encoded by WP_062742964.1.
- ADP + Propanoyl phosphate <-> ATP + Propionate (n-C3:0) in the cytosol. Propionate kinase (EC 2.7.2.15), encoded by WP_084344208.1.
- D-Allose + ATP -> ADP + D-Allose 6-phosphate + H+ in the cytosol. Allose kinase (EC 2.7.1.55), encoded by WP_062744816.1.
- D-Allose 6-phosphate <-> Allulose 6-phosphate in the cytosol. Allose 6-phosphate isomerase (EC 5.3.1.6), encoded by WP_062744855.1.
- Allantoate + 2 H+ + 2 H2O -> CO2 + 2 Ammonium + (-)-Ureidoglycolate in the cytosol. Allantoate amidohydrolase (EC 3.5.3.9), encoded by hpxK [WP_062749278_1].
- D-Altronate -> 2-Dehydro-3-deoxy-D-gluconate + H2O in the cytosol. Altronate hydrolase (EC 4.2.1.7), encoded by WP_062745535.1.
- 2-Dehydro-3-deoxy-D-gluconate + ATP -> 2-Dehydro-3-deoxy-D-gluconate 6-phosphate + ADP + H+ in the cytosol. 2-dehydro-3-deoxygluconokinase (EC 2.7.1.45), encoded by WP_062744131.1.
- D Arabinose <-> D-Ribulose in the cytosol. L-fucose isomerase (EC 5.3.1.3), encoded by mutS [WP_062744180_1].
- L-Arabinose <-> L-Ribulose in the cytosol. L-arabinose isomerase (EC 5.3.1.4), encoded by araA [WP_062743406_1].
- ATP + L-Ribulose -> ADP + H+ + L-Ribulose 5-phosphate in the cytosol. L-ribulokinase (L-ribulose) (EC 2.7.1.16), encoded by WP_062743405.1.
- L-Ribulose 5-phosphate <-> D-Xylulose 5-phosphate in the cytosol. L-ribulose-phosphate 4-epimerase (EC 5.1.3.4), encoded by araD [WP_062743162_1] or WP_062748058.1.
- H2O + 6pgg c -> D-Glucose 6-phosphate + D-Glucose in the cytosol. 6-phospho-beta-glucosidase, encoded by K6L24_RS03435 [WP_062745977_1].
- H2O + Cyclic diguanosine monophosphate -> H+ + 5-Phosphoguanylyl(3->5)guanosine in the cytosol. 3,5-cyclic-nucleotide phosphodiesterase, encoded by hmsP [WP_062743944_1] or creB [WP_062744286_1] or K6L24_RS03210 [WP_062745882_1] or WP_062746360.1 or glnG [WP_062747003_1] or WP_062748066.1.
- Cytidine + H2O -> Cytosine + D-Ribose in the cytosol. Cytidine hydrolase (EC 3.2.2.8), encoded by K6L24_RS00635 [WP_062743920_1] or WP_062744603.1 or WP_062745424.1.
- Diacetylchitobiose-6-phosphate + H2O -> N-Acetyl-D-glucosamine + N-Acetyl-D-glucosamine 6-phosphate in the cytosol. Diacetylchitobiose-6-phosphate hydrolase, no gene assigned.
- ATP + Deoxyribose -> 2-Deoxy-D-ribose 5-phosphate + ADP + H+ in the cytosol. Deoxyribokinase (EC 2.7.1.15), encoded by WP_062742764.1 or WP_062744079.1.
- 2-Deoxy-D-ribose 5-phosphate -> Acetaldehyde + Glyceraldehyde 3-phosphate in the cytosol. Deoxyribose-phosphate aldolase (EC 4.1.2.4), encoded by WP_062747347.1.
- Acetaldehyde + H2O + NAD+ -> Acetate + 2 H+ + NADH in the cytosol. Aldehyde dehydrogenase (acetaldehyde, NAD) (EC 1.2.1.5), encoded by WP_062742689.1 or exaC [WP_062746389_1].
- Acetaldehyde + H2O + NADP+ -> Acetate + 2 H+ + NADPH in the cytosol. Aldehyde dehydrogenase (acetaldehyde, NADP) (EC 1.2.1.5), encoded by WP_062742689.1 or exaC [WP_062743242_1].
- 2-Deoxy-D-ribose 1-phosphate <-> 2-Deoxy-D-ribose 5-phosphate in the cytosol. Phosphopentomutase 2 (deoxyribose) (EC 5.4.2.7), encoded by deoB [WP_062747353_1].
- D-tartrate -> H2O + Oxaloacetate in the cytosol. D(-)-tartrate dehydratase (EC 4.2.1.81), encoded by fumA [WP_062743599_1] or queD [WP_062744340_1].
- Butanoyl-CoA + FAD + H2O + NAD+ -> Acetoacetyl-CoA + FADH2 + H+ + NADH in the cytosol. Fatty acid oxidation (Butanoyl-CoA ), encoded by WP_062747957.1 and WP_062748675.1.
- H2O + Sucrose 6-phosphate -> D-Fructose + D-Glucose 6-phosphate in the cytosol. Beta-fructofuranosidase (EC 3.2.1.26), encoded by WP_062742635.1 or WP_062743547.1.
- Formyl-CoA + Oxalate <-> Formate + Oxalyl-CoA in the cytosol. Formyl-CoA Transferase (EC 2.8.3.16), encoded by WP_062746395.1.
- ATP + D-Fructose 1-phosphate -> ADP + D-Fructose 1,6-bisphosphate + H+ in the cytosol. Fructose-1-phosphate kinase (EC 2.7.1.56), encoded by fruK [WP_062742889_1].
- Glycerol 2-phosphate + H2O -> Glycerol + Phosphate in the cytosol. Glycerol-2-phosphate phosphatase (EC 3.1.3.19), encoded by suhB [WP_062744648_1].
- L-Galactonate + NAD+ -> H+ + NADH + D-Tagaturonate in the cytosol. L-galactonate oxidoreductase (EC 1.1.1.), no gene assigned.
- D-Galacturonate <-> D-Tagaturonate in the cytosol. Glucuronate isomerase (D-galacturonate) (EC 5.3.1.12), encoded by WP_062745539.1.
- D-Altronate + NAD+ <-> H+ + NADH + D-Tagaturonate in the cytosol. Tagaturonate reductase (EC 1.1.1.58), encoded by WP_062745537.1.
- D-Galactonate -> 2-Dehydro-3-deoxy-D-galactonate + H2O in the cytosol. Galactonate dehydratase (EC 4.2.1.6), encoded by manD [WP_062742848_1] or WP_062749522.1.
- 2-Dehydro-3-deoxy-D-galactonate + ATP -> 2-Dehydro-3-deoxy-D-galactonate 6-phosphate + ADP + H+ in the cytosol. 2-dehydro-3-deoxygalactonokinase (EC 2.7.1.58), encoded by WP_062749519.1.
- Beta D-Galactose -> D-Galactose in the periplasm. Aldose-1-epimerase (EC 5.1.3.3), encoded by galM [WP_062749354_1] or zitB [WP_062749363_1].
- H2O + Melibiose -> D-Galactose + D-Glucose in the cytosol. A-galactosidase (melibiose) (EC 3.2.1.22), encoded by WP_062742652.1.
- ATP + D-Galactose <-> ADP + Alpha-D-Galactose 1-phosphate + H+ in the cytosol. Galactokinase (EC 2.7.1.6), encoded by wcaK [WP_062742823_1] or WP_062749352.1.
- Galactitol 1-phosphate + NAD+ <-> H+ + NADH + D-Tagatose 6-phosphate in the cytosol. Galactitol-1-phosphate dehydrogenase (EC 1.1.1.251, 1.1.1.), encoded by K6L24_RS07375 [WP_062742849_1].
- ATP + D-Tagatose 6-phosphate -> ADP + H+ + D-Tagatose 1,6-biphosphate in the cytosol. Phosphofructokinase (EC 2.7.1.56), encoded by fruK [WP_062742889_1] or pfkA [WP_062746860_1].
- D-Glucuronate <-> D-Fructuronate in the cytosol. Glucuronate isomerase (D-glucuronate) (EC 5.3.1.12), encoded by WP_062745539.1.
- D-Mannonate + NAD+ <-> D-Fructuronate + H+ + NADH in the cytosol. Mannonate oxidoreductase (EC 1.1.1.57), encoded by WP_062742851.1.
- Hydroxypyruvate <-> 2-Hydroxy-3-oxopropanoate in the cytosol. Hydroxypyruvate isomerase (EC 5.3.1.22), encoded by K6L24_RS00740 [WP_062743902_1].
- 2-Hydroxy-3-oxopropanoate + H+ + NADH <-> (R)-Glycerate + NAD+ in the cytosol. Tartronate semialdehyde reductase (EC 1.1.1.60), encoded by ltnD [WP_062745291_1].
- H+ + Hydroxypyruvate + NADH -> (R)-Glycerate + NAD+ in the cytosol. Hydroxypyruvate reductase (NADH) (EC 1.1.1.81), encoded by WP_062744070.1 or WP_062746401.1 or WP_062747375.1.
- H+ + Hydroxypyruvate + NADPH -> (R)-Glycerate + NADP+ in the cytosol. Hydroxypyruvate reductase (NADPH) (EC 1.1.1.81), encoded by WP_062744070.1 or WP_062746401.1.
- 5-Dehydro-D-gluconate + H+ + NADH <-> L-Idonate + NAD+ in the cytosol. L-idonate 5-dehydrogenase (EC 1.1.1.366), encoded by WP_062745506.1.
- 5-Dehydro-D-gluconate + H+ + NADPH -> L-Idonate + NADP+ in the cytosol. L-indonate 5-dehydrogenase (NADP) (EC 1.1.1.264), encoded by WP_062745506.1.
- Myo-Inositol + NADP+ <-> H+ + NADPH + 2-Inosose in the cytosol. Ketoinositol reductase, encoded by K6L24_RS06455 [WP_062743016_1] or WP_062743903.1.
- H2O + Lactose -> D-Galactose + D-Glucose in the cytosol. B-galactosidase (EC 3.2.1.23), encoded by WP_062742621.1 or bglX [WP_062746543_1] or WP_062747869.1.
- H2O + Lactose -> D-Galactose + D-Glucose in the periplasm. B-galactosidase (EC 3.2.1.23), encoded by bglX [WP_062746543_1].
- L-Lyxose -> L-Xylulose in the cytosol. Lyxose isomerase (EC 5.3.1.-), encoded by WP_062743211.1.
- ATP + L-Xylulose -> ADP + H+ + L-Xylulose 5-phosphate in the cytosol. L-xylulokinase (EC 2.7.1.53), encoded by WP_062743405.1 or WP_062744398.1 or WP_062748052.1.
- L-Xylulose 5-phosphate -> L-Ribulose 5-phosphate in the cytosol. L-xylulose 5-phosphate 3-epimerase (EC 5.1.3.22), encoded by WP_062748056.1.
- D-Malate + NAD+ -> CO2 + NADH + Pyruvate in the cytosol. Malate decarboxylating oxidoreductase (decarboxylating) (EC 1.1.1.83), encoded by K6L24_RS02935 [WP_062744365_1].
- H2O + 2(alpha-D-Mannosyl-6-phosphate)-D-glycerate -> (R)-Glycerate + D-Mannose 6-phosphate in the cytosol. 2-O-alpha-mannosyl-6-phosphate-D-glycerate hydrolase (EC 3.2.1.170), no gene assigned.
- H2O + D-Mannose 6-phosphate -> D-Mannose + Phosphate in the cytosol. Mannose 6-phosphate phosphatase, encoded by WP_062748008.1.
- ATP + D-Mannose -> ADP + H+ + D-Mannose 6-phosphate in the cytosol. Hexokinase (D-mannose:ATP) (EC 2.7.1.7), no gene assigned.
- D-Mannose 1-phosphate <-> D-Mannose 6-phosphate in the cytosol. Phosphomannomutase (EC 5.4.2.8), encoded by WP_062742804.1.
- D-Mannonate -> 2-Dehydro-3-deoxy-D-gluconate + H2O in the cytosol. D-mannonate hydrolyase (EC 4.2.1.8), encoded by uxuA [WP_062748224_1].
- 2-Oxobutanoate + CoA -> Formate + Propanoyl-CoA in the cytosol. 2-Oxobutanoate formate lyase (EC 2.3.1.54), encoded by grcA [WP_062744584_1] or (pflB [WP_062743877_1] and pflA [WP_062743878_1]) or (pflB [WP_062743877_1] and pflA [WP_062743878_1] and grcA [WP_062744584_1]).
- H2O + 2-Oxopent-4-enoate -> 4-Hydroxy-2-oxopentanoate in the cytosol. 2-oxopent-4-enoate hydratase (EC 4.2.1.80), encoded by hpaH [WP_062748834_1].
- 4-Hydroxy-2-oxopentanoate -> Acetaldehyde + Pyruvate in the cytosol. 4-hydroxy-2-oxopentanoate aldolase (EC 4.1.3.39), no gene assigned.
- 2-Phosphoglycolate + H2O -> Glycolate + Phosphate in the cytosol. Phosphoglycolate phosphatase (EC 3.1.3.18), encoded by K6L24_RS08820 [WP_062742591_1] or hxpB [WP_062743507_1] or K6L24_RS01500 [WP_062747602_1].
- H2O + Alpha-D-Ribose 5-phosphate -> Phosphate + D-Ribose in the periplasm. Ribose 5-phosphate phosphatase, no gene assigned.
- L-Rhamnose <-> L-Rhamnulose in the cytosol. L-rhamnose isomerase (EC 5.3.1.14), encoded by WP_062743211.1.
- ATP + L-Rhamnulose -> ADP + H+ + L-Rhamnulose 1-phosphate in the cytosol. Rhamnulokinase (EC 2.7.1.5), encoded by WP_062743210.1.
- H2O + Sucrose -> D-Fructose + D-Glucose in the cytosol. Sucrose hydrolyzing enzyme (EC 3.2.1.48), encoded by WP_062742635.1 or WP_062743547.1.
- 2-Oxoglutarate + O2 + Taurine -> Aminoacetaldehyde + CO2 + H+ + Sulfite + Succinate in the cytosol. Taurine dioxygenase (EC 1.14.11.17), encoded by tauD [WP_062747564_1].
- H2O + Trehalose -> 2 D-Glucose in the periplasm. Alpha,alpha-trehalase (periplasm) (EC 3.2.1.28), encoded by WP_062743605.1.
- H2O + UDP-N-acetyl-D-galactosamine -> N-Acetyl-D-galactosamine 1-phosphate + 2 H+ + UMP in the periplasm. UDP-N-acetyl-D-galactosamine pyrophosphohydrolase (periplasm) (EC 3.6.1.45), encoded by WP_072277443.1.
- H2O + UDP-N-acetyl-D-glucosamine -> N-Acetyl-D-glucosamine 1-phosphate + 2 H+ + UMP in the periplasm. UDP-N-acetyl-D-glucosamine pyrophosphohydrolase (periplasm) (EC 3.6.1.45), encoded by WP_072277443.1.
- H2O + UDPgalactose -> Alpha-D-Galactose 1-phosphate + 2 H+ + UMP in the periplasm. UDPgalactose pyrophosphohydrolase (EC 3.6.1.45), encoded by WP_072277443.1.
- Alpha-D-Galactose 1-phosphate + H2O -> D-Galactose + Phosphate in the periplasm. D-galactose 1-phosphatase (EC 3.1.3.94), encoded by agp [WP_062743816_1].
- H2O + UDPglucose -> D-Glucose 1-phosphate + 2 H+ + UMP in the periplasm. UDPglucose pyrophosphohydrolase (EC 3.6.1.9), encoded by WP_072277443.1.
- H2O + UDP-D-glucuronate -> D-Glucuronate 1-phosphate + 2 H+ + UMP in the periplasm. UDP-D-glucuronate pyrophosphohydrolase (periplasm), encoded by WP_072277443.1.
- H2O + Uridine -> D-Ribose + Uracil in the cytosol. Uridine hydrolase (EC 3.2.2.3), encoded by K6L24_RS00635 [WP_062743920_1] or WP_062744603.1 or WP_062745424.1.
- D-Xylose <-> D-Xylulose in the cytosol. Xylose isomerase (EC 5.3.1.5), no gene assigned.
- ATP + D-Xylulose -> ADP + H+ + D-Xylulose 5-phosphate in the cytosol. Xylulokinase (EC 2.7.1.17), encoded by WP_062743405.1.
- Gamma-glutamyl-gamma-butyraldehyde + H2O + NADP+ <-> Gamma-glutamyl-gamma aminobutyric acid + 2 H+ + NADPH in the cytosol. Gamma-glutamyl-gamma aminobutyric acid dehydrogenase (EC 1.2.1.-), encoded by WP_062742689.1.
- Gamma-glutamyl-gamma aminobutyric acid + H2O -> 4-Aminobutanoate + L-Glutamate in the cytosol. Gamma-glutamyl-gamma-aminobutyric acid hydrolase (EC 3.5.1.94), encoded by WP_062742790.1.
- ATP + L-Glutamate + Putrescine -> ADP + Gamma-glutamyl-putrescine + H+ + Phosphate in the cytosol. Gamma glutamyl putrescine synthase (EC 6.3.1.11), encoded by WP_062742789.1.
- Gamma-glutamyl-putrescine + H2O + O2 -> Gamma-glutamyl-gamma-butyraldehyde + Hydrogen peroxide + Ammonium in the cytosol. Gamma glutamyl putrescine oxidase, encoded by WP_062742792.1.

Genes: WP_062744070.1, hpaH, idnO, WP_062743000.1, WP_062743793.1, kdsD, amyA, K6L24_RS03430, K6L24_RS03435, WP_062748084.1, WP_062744610.1, WP_062749517.1, WP_062745424.1, WP_062746046.1, nagA, K6L24_RS07195, K6L24_RS15650, WP_062748819.1, WP_062742689.1, exaC, WP_062744816.1, WP_062744855.1, hpxK, alsE, WP_062745535.1, WP_062744383.1, WP_062747648.1, mutS, araA, hmsP, creB, K6L24_RS03210, WP_062746360.1, glnG, WP_062748066.1, K6L24_RS00635, WP_062744603.1, WP_062749519.1, WP_062744131.1, WP_062749522.1, WP_062748836.1, WP_062742764.1, WP_062744079.1, WP_062747347.1, fumA, queD, WP_062748008.1, WP_062747957.1, WP_062748675.1, WP_062742635.1, WP_062743547.1, WP_062746395.1, fruK, suhB, gpsA, K6L24_RS06740, WP_062746043.1, nagB, agp, manD, wcaK, WP_062749352.1, galM, zitB, WP_062742652.1, WP_062742790.1, WP_062742792.1, WP_062742789.1, K6L24_RS07375, WP_062746305.1, K6L24_RS22110, WP_062743527.1, glpK, WP_062747678.1, WP_062745539.1, WP_062743544.1, mak, K6L24_RS00740, WP_062746401.1, WP_062747375.1, WP_062745506.1, K6L24_RS06455, WP_062743903.1, WP_062742621.1, bglX, WP_062747869.1, adhE, aldA, WP_062745848.1, WP_062743211.1, mtlD, K6L24_RS02935, WP_062743393.1, WP_062742851.1, WP_062749662.1, WP_062743154.1, acnB, WP_062747650.1, uxuA, WP_062743282.1, WP_072277397.1, WP_062747640.1, grcA, pflB, pflA, WP_062744194.1, pfkA, K6L24_RS08820, hxpB, K6L24_RS01500, yieH, yqaB, pgm, WP_062742804.1, WP_084344208.1, deoB, WP_062742964.1, WP_062744143.1, WP_062743405.1, araD, WP_062748058.1, WP_062743210.1, WP_062743212.1, srlD, WP_062745537.1, tauD, WP_062744435.1, otsA, WP_062748022.1, WP_062743605.1, ltnD, WP_072277443.1, galE, K6L24_RS04495, WP_062746899.1, galT, WP_062748056.1, WP_062744398.1, WP_062748052.1

Subsystem: Alternate Carbon Metabolism